Lipoprotein biosynthesis (signal peptide cleavage) in Mycetocola tolaasinivorans

Class: Protein modification. Proteins placed by automatic annotation (unreviewed entries).

Other members. Genes: lspA (D9V32_01745, A0A3L7ACI7)
